MapMan bin: Chromatin organisation > histone chaperone activities > histone chaperone (NASP)
Species: Micromonas commoda
Database: MapMan bin assignment (PLAZA 5.0)
Identifier: 12.2.5
Parent bin: Chromatin organisation > histone chaperone activities

Genes assigned to this bin (1):
- MCO16G464
